# Sulfur relay system - Streptomyces rubrolavendulae
KEGG pathway srn04122
Organism: Streptomyces rubrolavendulae (Prokaryotes > Bacteria > Actinomycetota > Streptomyces)
The steps and any description are KEGG's general ones. This genome's genes are matched to them by orthology.
Class: Genetic Information Processing > Folding, sorting and degradation

Interactions and regulation (reference wiring, genes placed by orthology)
* iscS_1/iscS_2 activates sseA/A4G23_02528 [TST].
* cysO_2/cysO_1/A4G23_02531 [moaD] binds moeZ_3.
* cysO_2/cysO_1/A4G23_02531 [moaD] activates moaE1.
* iscS_1/iscS_2 activates moeZ_3.

Genes
* iscS_1 (A4G23_01341): Cysteine desulfurase [K04487; EC 2.8.1.7]
* iscS_2 (A4G23_04054): Cysteine desulfurase [K04487; EC 2.8.1.7]
* sseA (A4G23_04347): 3-mercaptopyruvate sulfurtransferase [K01011; EC 2.8.1.1, 2.8.1.2]
* A4G23_02528: Putative thiosulfate sulfurtransferase [K01011; EC 2.8.1.1, 2.8.1.2]
* mnmA (A4G23_04057): tRNA-specific 2-thiouridylase MnmA [K00566; EC 2.8.1.13]
* moaE1 (A4G23_03817): Molybdopterin synthase catalytic subunit 1 [K03635; EC 2.8.1.12]
* moaA (A4G23_01055): Cyclic pyranopterin monophosphate synthase [K03639; EC 4.1.99.22]
* cysO_2 (A4G23_02439): Sulfur carrier protein CysO [K03636]
* cysO_1 (A4G23_01929): Sulfur carrier protein CysO [K03636]
* A4G23_02531: ThiS family protein [K03636]
* moeZ_3 (A4G23_03790): putative adenylyltransferase/sulfurtransferase MoeZ [K21147; EC 2.7.7.80, 2.7.7.-, 2.8.1.11, 2.8.1.-]
* moaC2 (A4G23_02220): Cyclic pyranopterin monophosphate synthase accessory protein 2 [K03637; EC 4.6.1.17]
* thiS (A4G23_01298): Sulfur carrier protein ThiS [K03154]
* cysM_1 (A4G23_01928): O-phosphoserine sulfhydrylase [K21148; EC 2.5.1.113]
* cysK (A4G23_04707): Cysteine synthase [K21148; EC 2.5.1.113]
* mec (A4G23_01931): CysO-cysteine peptidase [K21140; EC 3.13.1.6]
